A KEGG organism pathway
Organism: Hymenobacter yonginensis (Prokaryotes > Bacteria > Bacteroidota > Hymenobacter)
The steps and any description are KEGG's general ones. This genome's genes are matched to them by orthology.

Reactions
5-Fluoromuconolactone => 2-Maleylacetate. 5-Fluoromuconolactone + H2O <=> 2-Maleylacetate + Hydrofluoric acid (R08120, EC 3.1.1.45). Catalysed by carboxymethylenebutenolidase: O9Z63_02005, O9Z63_04965.
4-Fluoromuconolactone => 2-Maleylacetate. 4-Fluoromuconolactone + H2O <=> 2-Maleylacetate + Hydrofluoric acid (R08121, EC 3.1.1.45). Catalysed by carboxymethylenebutenolidase: O9Z63_02005, O9Z63_04965.

The pathway described above: Fluorobenzoate degradation - Hymenobacter yonginensis
KEGG pathway hyk00364
Class: Metabolism > Xenobiotics biodegradation and metabolism
